# RNA biosynthesis > organelle machinery > RNA polymerase activities > plastid-encoded RNA polymerase (PEP) complex

Organism: Eucalyptus grandis
Source: MapMan bin assignment (PLAZA 5.0)

RNA biosynthesis > organelle machinery > RNA polymerase activities > plastid-encoded RNA polymerase (PEP) complex > core components (1):
Eucgr.K02695

RNA biosynthesis > organelle machinery > RNA polymerase activities > plastid-encoded RNA polymerase (PEP) complex > essential co-factor components (14):
- Eucgr.L03200
- LOC104424304 (superoxide dismutase [Fe], chloroplastic)
- LOC104426315 (pentatricopeptide repeat-containing protein At1g74850, chloroplastic)
- LOC104427849 (fructokinase-like 1, chloroplastic)
- LOC104432558 (uncharacterized LOC104432558)
- LOC104433370 (fructokinase-like 2, chloroplastic)
- LOC104434231 (protein PLASTID TRANSCRIPTIONALLY ACTIVE 10)
- LOC104440598 (protein PLASTID TRANSCRIPTIONALLY ACTIVE 14)
- LOC104440757 (protein PLASTID TRANSCRIPTIONALLY ACTIVE 12, chloroplastic)
- LOC104441742 (UDP-N-acetylmuramoyl-L-alanyl-D-glutamate--2,6-diaminopimelate ligase MurE homolog, chloroplastic)
- LOC104443645 (uncharacterized LOC104443645)
- LOC104450243 (superoxide dismutase [Fe], chloroplastic)
- LOC104454016 (superoxide dismutase [Fe] 3, chloroplastic)
- LOC104454532 (thioredoxin-like protein CITRX2, chloroplastic)

RNA biosynthesis > organelle machinery > RNA polymerase activities > plastid-encoded RNA polymerase (PEP) complex > regulatory co-factor components (14):
- Eucgr.K00434
- LOC104456486 (protein PEP-RELATED DEVELOPMENT ARRESTED 1, chloroplastic)
- Eucgr.B02560
- Eucgr.K00030
- LOC104432691 (protein PLASTID TRANSCRIPTIONALLY ACTIVE 16, chloroplastic)
- LOC104424523 (protein PLASTID TRANSCRIPTIONALLY ACTIVE 7)
- LOC104434082 (protein OSB2, chloroplastic)
- LOC104424737 (uncharacterized LOC104424737)
- LOC104426400 (uncharacterized LOC104426400)
- LOC104450601 (P-loop guanosine triphosphatase YjiA)
- LOC104456039 (protein disulfide isomerase pTAC5, chloroplastic)
- Eucgr.K00356
- LOC104424559 (transcription termination factor MTERF8, chloroplastic)
- LOC104444252 (P-loop guanosine triphosphatase YjiA)

Identifier: 15.6.1.2
Parent bin: RNA biosynthesis > organelle machinery > RNA polymerase activities
Child terms with annotated genes: RNA biosynthesis > organelle machinery > RNA polymerase activities > plastid-encoded RNA polymerase (PEP) complex > core components (1); RNA biosynthesis > organelle machinery > RNA polymerase activities > plastid-encoded RNA polymerase (PEP) complex > essential co-factor components (14); RNA biosynthesis > organelle machinery > RNA polymerase activities > plastid-encoded RNA polymerase (PEP) complex > regulatory co-factor components (14)
